MapMan bin: Multi-process regulation > G-protein-dependent signalling > heterotrimeric G-protein complex > non-canonical component alpha (XLG)
Species: Triticum dicoccoides
Database: MapMan bin assignment (PLAZA 5.0)
Identifier: 27.9.2.2
Parent bin: Multi-process regulation > G-protein-dependent signalling > heterotrimeric G-protein complex

Genes assigned to this bin (6):
LOC119299397, LOC119328043, TRIDC6BG001470, LOC119307563, TRIDC4AG067290, LOC119319193
